Organism: Canis lupus familiaris. Proteins placed by automatic annotation (unreviewed entries).

Sub-pathway: N-acetyl-alpha-D-glucosamine 1-phosphate from alpha-D-glucosamine 6-phosphate (route I)
Step 1 of 2: glucosamine-phosphate N-acetyltransferase (EC 2.3.1.4). Genes: GNPNAT1 (A0A8I3MSH5)
  D-glucosamine 6-phosphate + acetyl-CoA = N-acetyl-D-glucosamine 6-phosphate + CoA + H(+) [RHEA:10292]
Step 2 of 2: phosphoacetylglucosamine mutase (EC 5.4.2.3). Genes: PGM3 (A0A8I3N7N0)
  N-acetyl-alpha-D-glucosamine 1-phosphate = N-acetyl-D-glucosamine 6-phosphate [RHEA:23804]

Sub-pathway: alpha-D-glucosamine 6-phosphate from D-fructose 6-phosphate
Step 1 of 1: glucosamine-6-phosphate deaminase (EC 3.5.99.6). Genes: GNPDA2 (A0A8I3NLK6), GNPDA1 (A0A8I3NTY8)
  alpha-D-glucosamine 6-phosphate + H2O = beta-D-fructose 6-phosphate + NH4(+) [RHEA:12172]
Step 1 of 1: glutamine--fructose-6-phosphate transaminase (isomerizing) (EC 2.6.1.16). Genes: GFPT2 (A0A8I3MY55), GFPT1 (A0A8I3PP43)
  D-fructose 6-phosphate + L-glutamine = D-glucosamine 6-phosphate + L-glutamate [RHEA:13237]

Pathway: UDP-N-acetyl-alpha-D-glucosamine biosynthesis (nucleotide-sugar biosynthesis) in Canis lupus familiaris.
